# Propanoate metabolism - Fretibacterium fastidiosum
KEGG pathway sbr00640
Organism: Fretibacterium fastidiosum (Prokaryotes > Bacteria > Synergistota > Fretibacterium)
Genes are placed on KEGG's reference pathway by orthology. The organism may not use every step.
Only part of this genome's gene assignments is listed here.
Class: Metabolism > Carbohydrate metabolism

Reactions:
  (R)-Methylmalonyl-CoA <=> Succinyl-CoA (R00833, EC 5.4.99.2). Catalysed by methylmalonyl-CoA mutase: SY1_20260.
  Enzyme N6-(dihydrolipoyl)lysine => Enzyme N6-(lipoyl)lysine. Enzyme N6-(dihydrolipoyl)lysine + NAD+ <=> Enzyme N6-(lipoyl)lysine + NADH + H+ (R07618, EC 1.8.1.4). Catalysed by dihydrolipoyl dehydrogenase: SY1_22540.
  Propanoate <=> Propanoyl phosphate. ATP + Propanoate <=> ADP + Propanoyl phosphate (R01353, EC 2.7.2.1). Catalysed by acetate kinase: SY1_13130.
  2-Hydroxybutanoic acid <=> 2-Oxobutanoate. 2-Hydroxybutanoic acid + NAD+ <=> 2-Oxobutanoate + NADH + H+ (R01000, EC 1.1.1.27). Catalysed by L-lactate dehydrogenase: SY1_18390.
  Hydroxyacetone => Propane-1,2-diol. Propane-1,2-diol + NAD+ <=> Hydroxyacetone + NADH + H+ (R10717, EC 1.1.1.6). Catalysed by glycerol dehydrogenase: SY1_14930.
  (S)-Lactaldehyde <=> Methylglyoxal. (S)-Lactaldehyde + NAD+ <=> Methylglyoxal + NADH + H+ (R10715, EC 1.1.1.6). Catalysed by glycerol dehydrogenase: SY1_14930.
  Propanal => Propanoyl-CoA. Propanal + NAD+ + CoA <=> Propanoyl-CoA + NADH + H+ (R09097, EC 1.2.1.87). Catalysed by propionaldehyde dehydrogenase: SY1_15720.
